D-sorbitol degradation I

Organism: Escherichia coli Nissle 1917
Source: ECOL316435-WGSCyc 22.0 (computationally predicted pathway/genome database)

Identifier: PWY-4101
Synonyms: sorbitol utilization
Pathway class: Sugar Alcohols Degradation
Linked pathways: D-sorbitol -> D-sorbitol biosynthesis I
Evidence: computational

Reactions in order:
1. D-sorbitol + NAD+ => D-fructose + NADH + H+ (EC 1.1.1.14; RXN-7644)
   enzyme: Sorbitol dehydrogenase, encoded by GNBM-3201, GNBM-1212
2. keto-D-fructose => β-D-fructofuranose (RXN-14515; spontaneous)
3. β-D-fructofuranose + ATP => H+ + D-fructose 6-phosphate + ADP (EC 2.7.1.4; FRUCTOKINASE-RXN)
   no enzyme is linked to this step in the database

Genes (3): GNBM-3201, GNBM-1212, GNBM-1455
